# Polyketide sugar unit biosynthesis - Lactobacillus delbrueckii subsp. bulgaricus ND02
KEGG pathway lde00523
Organism: Lactobacillus delbrueckii subsp. bulgaricus ND02 (Prokaryotes > Bacteria > Bacilli > Lactobacillus)
Derived from the reference map by orthology, which does not show that the pathway is active here.
Class: Metabolism > Metabolism of terpenoids and polyketides

dTDP-L-Rha biosynthesis, Glc-1P => dTDP-L-Rha (module M00793, complete in this genome)
Step 1: D-Glucose 1-phosphate => dTDP-glucose. dTTP + D-Glucose 1-phosphate <=> Diphosphate + dTDP-glucose (R02328, EC 2.7.7.24). Catalysed by glucose-1-phosphate thymidylyltransferase: rfbA (LDBND_1590), LDBND_1820.
Step 2: dTDP-glucose => dTDP-4-oxo-6-deoxy-D-glucose. dTDP-glucose <=> dTDP-4-oxo-6-deoxy-D-glucose + H2O (R06513, EC 4.2.1.46). Catalysed by dTDP-glucose 4,6-dehydratase: LDBND_1821.
Step 3: dTDP-4-oxo-6-deoxy-D-glucose <=> dTDP-4-dehydro-beta-L-rhamnose (R06514, EC 5.1.3.13). Catalysed by dTDP-4-dehydrorhamnose 3,5-epimerase: LDBND_1819.
Step 4: dTDP-4-dehydro-beta-L-rhamnose => dTDP-L-rhamnose. dTDP-L-rhamnose + NADP+ <=> dTDP-4-dehydro-beta-L-rhamnose + NADPH + H+ (R02777, EC 1.1.1.133). Catalysed by dTDP-4-dehydrorhamnose reductase: rmlD (LDBND_1818).

Compounds on the reference map, across all species
D-Glucose 1-phosphate; dTDP-4-dehydro-beta-L-rhamnose; dTDP-glucose; dTDP-6-deoxy-beta-L-talose; dTDP-L-rhamnose; dTDP-4-amino-4,6-dideoxy-D-glucose; dTDP-D-glucuronate; dTDP-3,4-dioxo-2,6-dideoxy-D-glucose; dTDP-D-fucose; dTDP-4-dimethylamino-4,6-dideoxy-5-C-methyl-D-allose; dTDP-4-oxo-5-C-methyl-L-rhamnose; dTDP-4-amino-4,6-dideoxy-5-C-methyl-D-allose; dTDP-4-oxo-6-deoxy-D-glucose; dTDP-3-oxo-6-deoxy-D-glucose; dTDP-3-oxo-4,6-dideoxy-D-glucose; dTDP-3-amino-3,4,6-trideoxy-D-glucose; dTDP-D-desosamine; dTDP-6-deoxy-D-allose; dTDP-3-methyl-4-oxo-2,6-dideoxy-L-allose; dTDP-L-mycarose; Maltol; dTDP-L-megosamine; dTDP-L-olivose; dTDP-L-oleandrose; dTDP-4-oxo-2,6-dideoxy-D-glucose; dTDP-3-amino-3,6-dideoxy-D-glucose; dTDP-4-oxo-6-deoxy-D-allose; dTDP-4-oxo-2,6-dideoxy-L-mannose; dTDP-4-oxo-2,6-dideoxy-D-allose; dTDP-D-mycaminose; dTDP-3-amino-2,3,6-trideoxy-4-keto-D-glucose; dTDP-5-dimethyl-L-lyxose; dTDP-3-oxo-2,6-dideoxy-D-glucose; dTDP-2,6-dideoxy-D-kanosamine; dTDP-D-angolosamine; dTDP-4-oxo-2,3,6-trideoxy-D-glucose; dTDP-4-amino-2,3,4,6-tetradeoxy-D-glucose; dTDP-D-forosamine; dTDP-3-methyl-4-oxo-2,6-dideoxy-D-glucose; dTDP-3-amino-3,6-dideoxy-alpha-D-galactopyranose; dTDP-3-dimethylamino-3,6-dideoxy-alpha-D-galactopyranose; dTDP-3-dehydro-6-deoxy-alpha-D-galactopyranose; dTDP-3-acetamido-3,6-dideoxy-alpha-D-galactopyranose; dTDP-alpha-D-fucofuranose; dTDP-3-O-methyl-4-oxo-2,6-dideoxy-L-mannose; dTDP-3-N,N-dimethylamino-2,3,6-trideoxy-4-keto-D-glucose; dTDP-3-N,N-dimethylamino-4-oxo-2,3,6-trideoxy-L-allose; dTDP-4-hydroxyamino-4,6-dideoxy-alpha-D-glucose; dTDP-4-deoxy-4-thio-alpha-D-digitoxose; dTDP-3-O-methyl-beta-L-rhamnose; dTDP-4-oxo-alpha-D-xylose; dTDP-4-oxo-2-deoxy-alpha-D-pentos-2-ene; dTDP-4-oxo-2-deoxy-beta-L-xylose; dTDP-4-amino-2,4-dideoxy-beta-L-xylose; dTDP-4-methylamino-2,4-dideoxy-beta-L-xylose; dTDP-4-ethylamino-3-O-methyl-2,4-dideoxy-L-threo-pentopyranose; dTDP-3-methyl-4-oxo-alpha-D-ribopyranose; dTDP-madurosamine

Modules complete in this genome
* dTDP-L-Rha biosynthesis, Glc-1P => dTDP-L-Rha (M00793)

Related pathways
* Amino sugar and nucleotide sugar metabolism; Streptomycin biosynthesis
